# Pentose and glucuronate interconversions - Podospora pseudoanserina
KEGG pathway ppsa00040
Organism: Podospora pseudoanserina (Eukaryotes > Fungi > Ascomycetes > Sordariomycetes)
Derived from the reference map by orthology, which does not show that the pathway is active here.
Class: Metabolism > Carbohydrate metabolism

Galacturonate degradation, fungi, galacturonate => glycerol (module M00630, partly present):
(1) D-Galacturonate => L-Galactonate. L-Galactonate + NADP+ <=> D-Galacturonate + NADPH + H+ (R07676, EC 1.1.1.365, 1.1.1.-). Catalysed by D-galacturonate reductase: QC764_208480; D-galacturonate reductase: GAR1_1 (QC764_121080). Alternatively: L-Galactonate + NAD+ <=> D-Galacturonate + NADH + H+ (R10565, EC 1.1.1.-). Catalysed by D-galacturonate reductase: QC764_208480.
(2) L-Galactonate => 2-Dehydro-3-deoxy-L-galactonate. L-Galactonate <=> 2-Dehydro-3-deoxy-L-galactonate + H2O (R10532, EC 4.2.1.146). Catalysed by L-galactonate dehydratase: LGD1 (QC764_408390).
(3) 2-Dehydro-3-deoxy-L-galactonate => L-Glyceraldehyde. 2-Dehydro-3-deoxy-L-galactonate <=> Pyruvate + L-Glyceraldehyde (R10550, EC 4.1.2.54). Catalysed by L-threo-3-deoxy-hexylosonate aldolase: LGA1 (QC764_208470).
(4) L-Glyceraldehyde => Glycerol. Reaction R10563. No gene is listed for this step.

Further reactions:
UDP-glucose <=> UDP-glucuronate. UDP-glucose + H2O + 2 NAD+ <=> UDP-glucuronate + 2 NADH + 2 H+ (R00286, EC 1.1.1.22). Catalysed by UDPglucose 6-dehydrogenase: QC764_703360.
D-Glucuronate <=> L-Gulonate. L-Gulonate + NADP+ <=> D-Glucuronate + NADPH + H+ (R01481, EC 1.1.1.2). Catalysed by alcohol dehydrogenase (NADP+): QC764_704560, QC764_311270, QC764_409480.
L-Xylulose <=> Xylitol. Xylitol + NADP+ <=> L-Xylulose + NADPH + H+ (R01904, EC 1.1.1.10). Catalysed by L-xylulose reductase: QC764_212670.
Xylitol <=> D-Xylulose. Xylitol + NAD+ <=> D-Xylulose + NADH + H+ (R01896, EC 1.1.1.14, 1.1.1.9). Catalysed by L-iditol 2-dehydrogenase: QC764_121070, QC764_123760; D-xylulose reductase: XYL2_2 (QC764_101490).
D-Xylulose <=> D-Xylulose 5-phosphate. ATP + D-Xylulose <=> ADP + D-Xylulose 5-phosphate (R01639, EC 2.7.1.17). Catalysed by xylulokinase: QC764_702440.
Pectin => Pectate. Pectin + n H2O <=> n Methanol + Pectate (R02362, EC 3.1.1.11). Catalysed by pectinesterase: QC764_407580.
Xylitol <=> D-Xylose. Xylitol + NADP+ <=> D-Xylose + NADPH + H+ (R01431, EC 1.1.1.307, 1.1.1.431). Catalysed by D-xylose reductase: xyl1 (QC764_103840).
D-Xylose => Xylitol. Xylitol + NAD+ <=> D-Xylose + NADH + H+ (R09477, EC 1.1.1.307, 1.1.1.430). Catalysed by D-xylose reductase: xyl1.
Pectate => 4-(4-Deoxy-alpha-D-gluc-4-enuronosyl)-D-galacturonate. Pectate <=> 4-(4-Deoxy-alpha-D-gluc-4-enuronosyl)-D-galacturonate + Pectate (R02361, EC 4.2.2.2). Catalysed by pectate lyase: QC764_611500, QC764_0099870, QC764_501370, QC764_501860; pectate lyase: QC764_401490, QC764_510960.
2-Dehydro-3-deoxy-D-gluconate <=> (4S)-4,6-Dihydroxy-2,5-dioxohexanoate. 2-Dehydro-3-deoxy-D-gluconate + NAD+ <=> (4S)-4,6-Dihydroxy-2,5-dioxohexanoate + NADH + H+ (R01542, EC 1.1.1.127). Catalysed by 2-dehydro-3-deoxy-D-gluconate 5-dehydrogenase: QC764_0024780.
D-Ribulose 5-phosphate <=> D-Xylulose 5-phosphate (R01529, EC 5.1.3.1). Catalysed by ribulose-phosphate 3-epimerase: RPE1 (QC764_118640).
D-Ribulose <=> D-Ribulose 5-phosphate. ATP + D-Ribulose <=> ADP + D-Ribulose 5-phosphate (R01526, EC 2.7.1.47). Catalysed by D-ribulokinase: NIC96_1 (QC764_306740).
L-Arabitol <=> L-Xylulose. L-Arabitol + NAD+ <=> L-Xylulose + NADH + H+ (R01903, EC 1.1.1.12). Catalysed by L-arabinitol 4-dehydrogenase: lad1 (QC764_102490).
